Organism: Oryza brachyantha
Source: MapMan bin assignment (PLAZA 5.0)

Genes assigned to this bin (1):
- OB11G22040

MapMan bin: Cell wall organisation > sporopollenin > exine wall formation > exine patterning factor (NEF1)
Identifier: 21.8.3.2
Parent bin: Cell wall organisation > sporopollenin > exine wall formation
